(R)-pantothenate biosynthesis in Sulfobacillus thermosulfidooxidans DSM 9293

Class: Cofactor biosynthesis. Proteins placed by automatic annotation (unreviewed entries).

Sub-pathway: (R)-pantoate from 3-methyl-2-oxobutanoate
Step 1 of 2: 3-methyl-2-oxobutanoate hydroxymethyltransferase (EC 2.1.2.11). Genes: panB (SAMN00768000_0107, A0A1W1W6J4)
  (6R)-5,10-methylene-5,6,7,8-tetrahydrofolate + 3-methyl-2-oxobutanoate + H2O = 2-dehydropantoate + (6S)-5,6,7,8-tetrahydrofolate [RHEA:11824]
Step 2 of 2: 2-dehydropantoate 2-reductase (EC 1.1.1.169). Genes: SAMN00768000_0403 (A0A1W1W7E7), SAMN00768000_1234 (A0A1W1WBR6)
  (R)-pantoate + NADP(+) = 2-dehydropantoate + NADPH + H(+) [RHEA:16233]

Sub-pathway: beta-alanine from L-aspartate
Step 1 of 1: aspartate 1-decarboxylase (EC 4.1.1.11). Genes: panD (SAMN00768000_1922, A0A1W1WGR8)
  L-aspartate + H(+) = beta-alanine + CO2 [RHEA:19497]

Sub-pathway: (R)-pantothenate from (R)-pantoate and beta-alanine
Step 1 of 1: pantoate--beta-alanine ligase (AMP-forming) (EC 6.3.2.1). Genes: panC (SAMN00768000_2830, A0A1W1WJG8)
  (R)-pantoate + beta-alanine + ATP = (R)-pantothenate + AMP + diphosphate + H(+) [RHEA:10912]
